Organism: Halobacillus mangrovi. Proteins placed by automatic annotation (unreviewed entries).

Member: N-acetylglucosaminyldiphosphoundecaprenol N-acetyl-beta-D-mannosaminyltransferase (EC 2.4.1.187). Genes: HM131_04990 (A0A1W5ZSD8), HM131_04915 (A0A1W5ZSH4)
  UDP-N-acetyl-alpha-D-mannosamine + N-acetyl-alpha-D-glucosaminyl-di-trans,octa-cis-undecaprenyl diphosphate = N-acetyl-beta-D-mannosaminyl-(1->4)-N-acetyl-alpha-D-glucosaminyl di-trans,octa-cis-undecaprenyl diphosphate + UDP + H(+) [RHEA:16053]

Pathway: teichoic acid biosynthesis (cell wall biogenesis) in Halobacillus mangrovi.
